# Coenzyme metabolism > coenzyme A biosynthesis > pantothenate kinase

Organism: Lolium perenne
Source: MapMan bin assignment (PLAZA 5.0)

Genes assigned to this bin (2):
- V3.Lp_chr7_0.1G1864
- V3.Lp_chr5_0G17342

Identifier: 7.4.2
Parent bin: Coenzyme metabolism > coenzyme A biosynthesis
